EMBL GEMs Halocynthiibacter namhaensis RA2 3: Carbohydrates and related molecules
Organism: Halocynthiibacter namhaensis RA2 3
5 reactions and 2 genes.
The model file names no subsystems; reactions are grouped by the subsystem or pathway that their identifiers have in BiGG, VMH, KEGG or MetaCyc, so a group may be only a fragment of its pathway.

reaction | equation | compartment | EC | gene rule | PMID
ALDD3: Aldehyde dehydrogenase  propanal  NAD | H2O + NAD+ + Propanal -> 2 H+ + NADH + Propionate (n-C3:0) | cytosol | - | WP_039017821.1 | -
GLXCBL: Glyoxalate carboligase | 2 Glyoxylate + H+ -> CO2 + 2 Hydroxy 3 oxopropanoate | cytosol | 4.1.1.47 | - | -
HOXPRx: 2 hydroxy 3 oxopropionate reductase  NAD | (R)-Glycerate + NAD+ <-> H+ + NADH + 2 Hydroxy 3 oxopropanoate | cytosol | 1.1.1, 1.1.1.60 | WP_039018075.1 | -
INSCR: Inositol catabolic reactions  lumped | ATP + 2-Inosose -> ADP + Dihydroxyacetone phosphate + 2 H+ + Malonate semialdehyde | cytosol | - | - | -
MCA: Methyl cis aconitase | 2-Methylcitrate <-> Methylisocitrate | cytosol | - | - | -